L-methionine biosynthesis via de novo pathway in Eubacterium barkeri

Class: Amino-acid biosynthesis. Proteins placed by automatic annotation (unreviewed entries).

Sub-pathway: L-homoserine from L-aspartate
Step 1 of 3: aspartate kinase (EC 2.7.2.4). Genes: SAMN04488579_107117 (A0A1H3EMQ8), SAMN04488579_11333 (A0A1H3GAD6)
  L-aspartate + ATP = 4-phospho-L-aspartate + ADP [RHEA:23776]
Step 2 of 3: aspartate-semialdehyde dehydrogenase (EC 1.2.1.11). Genes: asd (SAMN04488579_11329, A0A1H3G959)
  L-aspartate 4-semialdehyde + phosphate + NADP(+) = 4-phospho-L-aspartate + NADPH + H(+) [RHEA:24284]
Step 3 of 3: homoserine dehydrogenase (EC 1.1.1.3). Genes: SAMN04488579_107118 (A0A1H3ELM6)
  L-homoserine + NADP(+) = L-aspartate 4-semialdehyde + NADPH + H(+) [RHEA:15761]

Sub-pathway: L-methionine from L-homocysteine (MetH route)
Step 1 of 1: methionine synthase (EC 2.1.1.13). Genes: SAMN04488579_1037 (A0A1H3C8V8)
  (6S)-5-methyl-5,6,7,8-tetrahydrofolate + L-homocysteine = (6S)-5,6,7,8-tetrahydrofolate + L-methionine [RHEA:11172]

Sub-pathway: O-acetyl-L-homoserine from L-homoserine
Step 1 of 1: homoserine O-acetyltransferase (EC 2.3.1.31). Genes: metAA (SAMN04488579_10121, A0A1H3AG33)
  L-homoserine + acetyl-CoA = O-acetyl-L-homoserine + CoA [RHEA:13701]
